XMP biosynthesis via de novo pathway in Xanthomonas campestris pv. campestris str. B100

Class: Purine metabolism. Proteins placed by automatic annotation (unreviewed entries).

Sub-pathway: XMP from IMP
Step 1 of 1: IMP dehydrogenase (EC 1.1.1.205). Genes: guaB (XCCB100_1996, A0A0R4J7I9)
  IMP + NAD(+) + H2O = XMP + NADH + H(+) [RHEA:11708]
